Pathway: Insulin secretion - Globicephala melas (long-finned pilot whale)
KEGG pathway gmf04911
Organism: Globicephala melas (long-finned pilot whale) (Eukaryotes > Animals > Mammals > Artiodactyla)
Genes are placed on KEGG's reference pathway by orthology. The organism may not use every step.
Class: Organismal Systems > Endocrine system

Interactions and regulation (reference wiring, genes placed by orthology):
- Key: -> activation, -| inhibition, => induced expression, =| repressed expression, --- binding, -+- dissociation, ..> indirect effect, -/- lost interaction, ... state change.
- ATP -| TRPM4; ABCC8
- Calcium cation -> CAMK2A group (CAMK2A, CAMK2G, CAMK2D, CAMK2B)
- GCG -> GLP1R
- GLP1R -> GNAS/138842343 [GNAS]
- GNAS/138842343 [GNAS] -> ADCY1 group (ADCY1, ADCY2, ADCY3, ADCY4, ADCY5, ADCY6, ADCY7, ADCY8, ADCY9)
- ADCY1 group -> 3',5'-Cyclic AMP
- 3',5'-Cyclic AMP -> PRKACB/PRKACA; RAPGEF4
- PRKACB/PRKACA -> CREB1 group (CREB1, ATF2, ATF4, CREB3L4, CREB3L2, CREB3L1, CREB3L3, CREB3, CREB5, ATF6B); CACNA1C group (CACNA1C, CACNA1D, CACNA1F, CACNA1S); PDX1
- PRKACB/PRKACA -| ABCC8
- PDX1 => INS
- CREB1 group => INS
- RAPGEF4 -> PCLO; RYR2
- RAPGEF4 -| ABCC8
- PCLO -> RAB3A
- GIP -> GPR119
- GPR119 -> GNAS/138842343 [GNAS]
- ADCYAP1 -> ADCYAP1R1
- ADCYAP1R1 -> GNAS/138842343 [GNAS]; GNAQ/GNA11
- GNAQ/GNA11 -> PLCB3 group (PLCB3, PLCB2, PLCB4, PLCB1)
- PLCB3 group -> D-myo-Inositol 1,4,5-trisphosphate; Diacylglycerol
- Diacylglycerol -> PRKCA/PRKCB/PRKCG
- CCK -> CCKAR
- CCKAR -> GNAQ/GNA11
- Acetylcholine -> CHRM3
- CHRM3 -> GNAQ/GNA11
- Fatty acid -> FFAR1
- FFAR1 -> GNAQ/GNA11

Genes:
- 115844665: sodium/potassium-transporting ATPase subunit alpha [K01539; EC 7.2.2.13]
- ATP1A1 (115859798): sodium/potassium-transporting ATPase subunit alpha [K01539; EC 7.2.2.13]
- 115862686: sodium/potassium-transporting ATPase subunit alpha [K01539; EC 7.2.2.13]
- ATP1A3 (132594066): sodium/potassium-transporting ATPase subunit alpha [K01539; EC 7.2.2.13]
- ATP1B4 (115846301): sodium/potassium-transporting ATPase subunit beta [K01540]
- ATP1B2 (115855877): sodium/potassium-transporting ATPase subunit beta [K01540]
- ATP1B3 (115862018): sodium/potassium-transporting ATPase subunit beta [K01540]
- ATP1B1 (115863076): sodium/potassium-transporting ATPase subunit beta [K01540]
- PRKCA (115842743): (RefSeq) protein kinase C alpha type [K02677; EC 2.7.11.13]
- CHRM3 (115845728): muscarinic acetylcholine receptor M3 [K04131]
- CCKAR (115839924): cholecystokinin A receptor [K04194]
- FFAR1 (115862632): free fatty acid receptor 1 [K04325]
- PRKACB (115858306): protein kinase A [K04345; EC 2.7.11.11]
- PRKACA (115865255): protein kinase A [K04345; EC 2.7.11.11]
- RAPGEF4 (115850118): (RefSeq) rap guanine nucleotide exchange factor 4 isoform X5 [K04351]
- ATF4 (115852776): cyclic AMP-dependent transcription factor ATF-4 [K04374]
- ATF2 (115849812): cyclic AMP-dependent transcription factor ATF-2 [K04450]
- CAMK2A (115840758): calcium/calmodulin-dependent protein kinase (CaM kinase) II [K04515; EC 2.7.11.17]
- CAMK2G (115856389): calcium/calmodulin-dependent protein kinase (CaM kinase) II [K04515; EC 2.7.11.17]
- CAMK2D (115857192): calcium/calmodulin-dependent protein kinase (CaM kinase) II [K04515; EC 2.7.11.17]
- CAMK2B (115860938): calcium/calmodulin-dependent protein kinase (CaM kinase) II [K04515; EC 2.7.11.17]
- INS (115840340): insulin [K04526]
- STX1A (115861060): (RefSeq) syntaxin-1A [K04560]
- GLP1R (115860733): glucagon-like peptide 1 receptor [K04581]
- ADCYAP1R1 (115853802): pituitary adenylate cyclase-activating polypeptide type I receptor [K04587]
- GNAS (115844532): guanine nucleotide-binding protein G(s) subunit alpha [K04632]
- 138842343: guanine nucleotide-binding protein G(s) subunit alpha [K04632]
- GNAQ (115863786): guanine nucleotide-binding protein G(q) subunit alpha [K04634]
- GNA11 (115846684): guanine nucleotide-binding protein subunit alpha-11 [K04635]
- CACNA1C (115841104): voltage-dependent calcium channel L type alpha-1C [K04850]
- CACNA1D (115858982): voltage-dependent calcium channel L type alpha-1D [K04851]
- CACNA1F (115847133): voltage-dependent calcium channel L type alpha-1F [K04853]
- CACNA1S (115845968): voltage-dependent calcium channel L type alpha-1S [K04857]
- KCNMA1 (115856416): potassium large conductance calcium-activated channel subfamily M alpha member 1 [K04936]
- KCNMB1 (115838775): potassium large conductance calcium-activated channel subfamily M beta member 1 [K04937]
- KCNMB2 (115856756): potassium large conductance calcium-activated channel subfamily M beta member 2 [K04938]
- KCNMB4 (115858456): potassium large conductance calcium-activated channel subfamily M beta member 4 [K04941]
- KCNN1 (115865383): potassium intermediate/small conductance calcium-activated channel subfamily N member 1 [K04942]
- KCNN2 (115860240): potassium intermediate/small conductance calcium-activated channel subfamily N member 2 [K04943]
- KCNN3 (115844795): potassium intermediate/small conductance calcium-activated channel subfamily N member 3 [K04944]
- KCNN4 (115862344): potassium intermediate/small conductance calcium-activated channel subfamily N member 4 [K04945]
- RYR2 (115845757): ryanodine receptor 2 [K04962]
- TRPM4 (115862169): transient receptor potential cation channel subfamily M member 4 [K04979]
- KCNJ11 (115839614): potassium inwardly-rectifying channel subfamily J member 11 [K05004]
- ABCC8 (115839616): ATP-binding cassette subfamily C (CFTR/MRP) member 8 [K05032]
- CCK (115846921): cholecystokinin [K05226]
- GIP (115843811): gastric inhibitory polypeptide [K05258]
- GCG (115851103): glucagon [K05259]
- ADCYAP1 (115845041): pituitary adenylate cyclase-activating polypeptide [K05262]
- PLCB3 (115840589): (RefSeq) 1-phosphatidylinositol 4,5-bisphosphate phosphodiesterase beta-3 [K05858; EC 3.1.4.11]
- PLCB2 (115845249): (RefSeq) 1-phosphatidylinositol 4,5-bisphosphate phosphodiesterase beta-2 isoform X1 [K05858; EC 3.1.4.11]
- PLCB4 (115861605): (RefSeq) 1-phosphatidylinositol 4,5-bisphosphate phosphodiesterase beta-4 isoform X1 [K05858; EC 3.1.4.11]
- PLCB1 (115861608): (RefSeq) 1-phosphatidylinositol 4,5-bisphosphate phosphodiesterase beta-1 isoform X1 [K05858; EC 3.1.4.11]
- CREB1 (115851483): cyclic AMP-responsive element-binding protein 1 [K05870]
- SLC2A1 (115858818): MFS transporter, SP family, solute carrier family 2 (facilitated glucose transporter), member 1 [K07299]
- SLC2A2 (115853506): MFS transporter, SP family, solute carrier family 2 (facilitated glucose transporter), member 2 [K07593]
- PDX1 (115866582): insulin promoter factor 1 [K07594]
- RAB3A (115865377): (RefSeq) ras-related protein Rab-3A [K07882]
- ADCY1 (115860958): adenylate cyclase 1 [K08041; EC 4.6.1.1]
- ADCY2 (115853197): adenylate cyclase 2 [K08042; EC 4.6.1.1]
- ADCY3 (115854254): adenylate cyclase 3 [K08043; EC 4.6.1.1]
- ADCY4 (115852165): adenylate cyclase 4 [K08044; EC 4.6.1.1]
- ADCY5 (115854405): adenylate cyclase 5 [K08045; EC 4.6.1.1]
- ADCY6 (115841380): adenylate cyclase 6 [K08046; EC 4.6.1.1]
- ADCY7 (115840303): adenylate cyclase 7 [K08047; EC 4.6.1.1]
- ADCY8 (115863242): adenylate cyclase 8 [K08048; EC 4.6.1.1]
- ADCY9 (115848149): adenylate cyclase 9 [K08049; EC 4.6.1.1]
- GPR119 (115847069): glucose-dependent insulinotropic receptor [K08424]
- CREB5 (115853780): cyclic AMP-responsive element-binding protein 5 [K09047]
- CREB3L4 (115844587): cyclic AMP-responsive element-binding protein 3 [K09048]
- CREB3L2 (115851727): cyclic AMP-responsive element-binding protein 3 [K09048]
- CREB3L1 (115857496): cyclic AMP-responsive element-binding protein 3 [K09048]
- CREB3L3 (115865034): cyclic AMP-responsive element-binding protein 3 [K09048]
- CREB3 (115867833): cyclic AMP-responsive element-binding protein 3 [K09048]
- ATF6B (115849419): cyclic AMP-dependent transcription factor ATF-6 beta [K09049]
- GCK (115860934): glucokinase [K12407; EC 2.7.1.2]
- VAMP2 (115855854): (RefSeq) vesicle-associated membrane protein 2 [K13504]
- PCLO (115853913): (RefSeq) protein piccolo [K16882]
- SNAP25 (115861602): (RefSeq) synaptosomal-associated protein 25 isoform X1 [K18211]
- PRKCB (115861107): classical protein kinase C beta type [K19662; EC 2.7.11.13]
- PRKCG (115847731): classical protein kinase C gamma type [K19663; EC 2.7.11.13]
